Path2Models BMID000000141475: Carbon fixation pathways in prokaryotes
Organism: Rhizobium leguminosarum bv. viciae (strain 3841)
32 reactions and 64 genes.
The model assigns no subsystems; reactions are grouped by the KEGG pathway of their KEGG reaction, so a group may be only a fragment of its pathway. Arrows are two-way because the pipeline did not curate directions.

reaction | equation | compartment | EC | gene rule | PMID
MNXR4958_i: Succinate:CoA ligase (ADP-forming) | ADP + phosphate + succinyl-CoA(5-) <=> CoA + succinate(2-) + ATP | intracellular | 6.2.1.4, 6.2.1.5 | sucD [RL4436] or sucC [RL4438] | -
MNXR55430_i: Succinate:(acceptor) oxidoreductase | H(+) + succinate(2-) + FAD <=> H(+) + FADH2 + fumarate(2-) | intracellular | 1.3.5.1, 1.3.99.1 | RL_RS22910 [RL4443] or sdhA [RL4444] or sdhD [RL4445] or sdhC [RL4446] | -
MNXR2338_i: (S)-malate hydro-lyase (fumarate-forming) | H2O + fumarate(2-) <=> (S)-malate | intracellular | 4.2.1.2 | fumC [RL2701] or RL_RS13960 [RL2703] | -
MNXR3464_i: (S)-malate:NAD+ oxidoreductase | H(+) + NADH(2-) + oxaloacetate <=> NAD(+) + (S)-malate | intracellular | 1.1.1.299, 1.1.1.37, 1.1.1.38 | mdh [RL4439] | -
MNXR14596_i: succinyl-CoA:malate CoA-transferase | succinyl-CoA(5-) + (S)-malate <=> (S)-malyl-CoA + succinate(2-) | intracellular | 2.8.3.- | sucD [RL4436] or sucC [RL4438] | -
MNXR2899_i: (S)-3-Hydroxybutanoyl-CoA:NAD+ oxidoreductase | H(+) + NADH(2-) + acetoacetyl-CoA(4-) <=> (S)-3-hydroxybutanoyl-CoA(4-) + NAD(+) | intracellular | 1.1.1.157, 1.1.1.211, 1.1.1.35 | RL_RS03115 [RL0594] or RL_RS22285 [RL4321] | -
MNXR1863_i: (S)-3-Hydroxybutanoyl-CoA hydro-lyase | H2O + crotonoyl-CoA(4-) <=> (S)-3-hydroxybutanoyl-CoA(4-) | intracellular | 4.2.1.-, 4.2.1.116, 4.2.1.17, 4.2.1.55 | RL_RS01945 [RL0373] or RL_RS03115 [RL0594] or RL_RS03175 [RL0606] | -
MNXR3644_i: 5-methyltetrahydrofolate:NAD+ oxidoreductase | H(+) + NADH(2-) + (6R)-5,10-methylenetetrahydrofolate <=> 5-methyltetrahydrofolate(2-) + NAD(+) | intracellular | 1.5.1.20 | metF [RL3331] or RL_RS27110 [pRL90256] | -
MNXR30609_i: isocitrate hydro-lyase (cis-aconitate-forming) | H2O + cis-aconitate(3-) <=> isocitrate(3-) | intracellular | 4.2.1.3 | acnA [RL4536] | -
MNXR31729_i: Isocitrate:NADP+ oxidoreductase (decarboxylating) | CO(2) + 2-oxoglutarate + NADPH <=> NADP(+) + isocitrate(3-) | intracellular | 1.1.1.42 | RL_RS13585 [RL2631] | -
MNXR8994_i: 3-oxopropanoate:NADP+ oxidoreductase (CoA-malonylating) | H(+) + malonyl-CoA(5-) + NADPH <=> CoA + 3-oxopropanoate + NADP(+) | intracellular | 1.2.1.-, 1.2.1.18, 1.2.1.75 | RL_RS04070 [RL0776] | -
MNXR3642_i: 5,10-methylenetetrahydrofolate:NADP+ oxidoreductase | (6R)-5,10-methylenetetrahydrofolate + NADP(+) <=> (6R)-5,10-methenyltetrahydrofolate + NADPH | intracellular | 1.5.1.5 | folD [RL0743] | -
MNXR3641_i: 5,10-Methenyltetrahydrofolate 5-hydrolase (decyclizing) | H2O + (6R)-5,10-methenyltetrahydrofolate <=> H(+) + 10-formyltetrahydrofolate(2-) | intracellular | 3.5.4.9, 6.3.4.3 | folD [RL0743] | -
MNXR2319_i: Formate:tetrahydrofolate ligase (ADP-forming) | ATP + formate + (6S)-5,6,7,8-tetrahydrofolate <=> 10-formyltetrahydrofolate(2-) + ADP + phosphate | intracellular | 3.5.4.9, 6.3.4.3 | RL_RS18150 [RL3525] or purN [RL1595] or purH [RL4722] | -
MNXR6148_i: formate:NADP+ oxidoreductase | formate + NADP(+) <=> CO(2) + NADPH | intracellular | 1.2.1.2, 1.2.1.43 | RL_RS22640 [RL4389] or fdhF [RL4391] or RL_RS22655 [RL4392] or RL_RS22660 [RL4393] | -
MNXR8397_i: carbon-monoxide,water:ferredoxin oxidoreductase | CO(2) + reduced ferredoxin <=> oxidized ferredoxin + H2O + carbon monoxide(1+) | intracellular | 1.2.7.4 | RL_RS25280 [pRL80023] or RL_RS25285 [pRL80024] | -
MNXR56605_i: pyruvate:ferredoxin 2-oxidoreductase (CoA-acetylating) | H(+) + CO(2) + reduced ferredoxin + acetyl-CoA(4-) <=> CoA + oxidized ferredoxin + pyruvate | intracellular | 1.2.7.-, 1.2.7.1 | pdhA [RL2241] or RL_RS11610 [RL2242] or RL_RS11615 [RL2243] or lpdA [RL2246] or lpdA [RL4429] or lpdA [pRL100306] or RL_RS25555 [pRL80081] | -
MNXR3972_i: 2-oxoglutarate:ferredoxin oxidoreductase (decarboxylating) | 2 H(+) + CO(2) + 2 reduced ferredoxin + succinyl-CoA(5-) <=> CoA + 2 oxidized ferredoxin + 2-oxoglutarate | intracellular | 1.2.7.3 | lpdA [RL2246] or lpdA [RL4429] or odhB [RL4433] or RL_RS22870 [RL4435] or lpdA [pRL100306] | -
MNXR4112_i: Pyruvate:carbon-dioxide ligase (ADP-forming) | pyruvate + ATP + bicarbonate <=> H(+) + oxaloacetate + ADP + phosphate | intracellular | 6.4.1.1 | pyc [RL4638] | -
MNXR389_i: acetyl-CoA:oxaloacetate C-acetyltransferase [(pro-S)-carboxymethyl-forming, ADP-phosphorylating] | CoA + citrate + ATP <=> acetyl-CoA(4-) + oxaloacetate + ADP + phosphate | intracellular | 2.3.3.8, 4.1.3.6 | gltA [RL2234] or RL_RS12920 [RL2508] or RL_RS12925 [RL2509] or RL_RS24195 [RL4702] or RL_RS28860 [pRL100292] | -
MNXR453_i: Acetate:CoA ligase (AMP-forming) | diphosphate(3-) + AMP + acetyl-CoA(4-) <=> CoA + acetate + ATP | intracellular | 6.2.1.1 | RL_RS22180 [RL4301] or acs [RL4727] or acs [pRL100121] or RL_RS29290 [pRL100377] or acs [pRL80044] | -
MNXR390_i: ATP:acetate phosphotransferase | acetyl phosphate(2-) + ADP <=> acetate + ATP | intracellular | 2.7.2.1, 2.7.2.15 | RL_RS09830 [RL1886] or RL_RS20135 [RL3901] | -
MNXR341_i: Acetyl-CoA:acetyl-CoA C-acetyltransferase | CoA + acetoacetyl-CoA(4-) <=> 2 acetyl-CoA(4-) | intracellular | 2.3.1.16, 2.3.1.9 | RL_RS03105 [RL0592] or RL_RS23800 [RL4621] or RL_RS28905 [pRL100301] or RL_RS34775 [pRL120369] | -
MNXR358_i: Acetyl-CoA:carbon-dioxide ligase (ADP-forming) | H(+) + malonyl-CoA(5-) + ADP + phosphate <=> acetyl-CoA(4-) + ATP + bicarbonate | intracellular | 6.4.1.2 | accD [RL0023] or accC [RL2088] or accB [RL2089] or RL_RS22465 [RL4355] or RL_RS29585 [pRL100436] or RL_RS29590 [pRL100437] or RL_RS33695 [pRL120152] | -
MNXR4384_i: Propanoyl-CoA:carbon-dioxide ligase (ADP-forming) | H(+) + (S)-methylmalonyl-CoA(5-) + ADP + phosphate <=> ATP + bicarbonate + propionyl-CoA(4-) | intracellular | 6.4.1.3 | RL_RS13185 [RL2558] or RL_RS13210 [RL2563] | -
MNXR4381_i: phosphate:oxaloacetate carboxy-lyase (adding phosphate;phosphoenolpyruvate-forming) | H(+) + oxaloacetate + phosphate <=> CO(2) + H2O + phosphoenolpyruvate | intracellular | 4.1.1.31 | RL_RS00185 [RL0037] | -
MNXR4389_i: ATP:pyruvate,phosphate phosphotransferase | pyruvate + ATP + phosphate <=> H(+) + diphosphate(3-) + AMP + phosphoenolpyruvate | intracellular | 2.7.9.1 | ppdK [RL1086] | -
MNXR4414_i: ATP:pyruvate,water phosphotransferase | H2O + pyruvate + ATP <=> 2 H(+) + AMP + phosphoenolpyruvate + phosphate | intracellular | 2.7.9.2 | pyk [RL4060] | -
MNXR443_i: citrate hydro-lyase (cis-aconitate-forming) | H2O + cis-aconitate(3-) <=> citrate | intracellular | 4.2.1.3, 4.2.1.4 | acnA [RL4536] | -
MNXR3604_i: (R)-Methylmalonyl-CoA CoA-carbonylmutase | succinyl-CoA(5-) <=> (R)-methylmalonyl-CoA(5-) | intracellular | 5.4.99.2 | scpA [pRL90299] | -
MNXR3601_i: Methylmalonyl-CoA epimerase | (R)-methylmalonyl-CoA(5-) <=> (S)-methylmalonyl-CoA(5-) | intracellular | 5.1.99.1 | mce [RL1717] | -
MNXR4458_i: 3-Hydroxypropionyl-CoA hydro-lyase | H2O + acryloyl-CoA(4-) <=> 3-hydroxypropanoyl-CoA(4-) | intracellular | 4.2.1.116, 4.2.1.17 | RL_RS01945 [RL0373] or RL_RS03115 [RL0594] or RL_RS03175 [RL0606] | -

Genes: RL_RS22180, acs, RL_RS29290, sucD, sucC, fumC, RL_RS13960, acnA, mdh, pyc, RL_RS03115, RL_RS22285, RL_RS01945, RL_RS03175, RL_RS03105, RL_RS23800, RL_RS28905, RL_RS34775, scpA, mce, RL_RS13185, RL_RS13210, RL_RS09830, RL_RS20135, RL_RS13585, ppdK, accD, accC, accB, RL_RS22465, RL_RS29585, RL_RS29590, RL_RS33695, RL_RS04070, RL_RS22910, sdhA, sdhD, sdhC, metF, RL_RS27110, folD, RL_RS18150, purN, purH, RL_RS25280, RL_RS25285, pdhA, RL_RS11610, RL_RS11615, lpdA, RL_RS25555, gltA, RL_RS12920, RL_RS12925, RL_RS24195, RL_RS28860, RL_RS00185, pyk, odhB, RL_RS22870, RL_RS22640, fdhF, RL_RS22655, RL_RS22660